# Fatty acid degradation - Mycoplasmopsis caviae
KEGG pathway mcav00071
Organism: Mycoplasmopsis caviae (Prokaryotes > Bacteria > Mycoplasmatota > Mycoplasmopsis)
Genes are placed on KEGG's reference pathway by orthology. The organism may not use every step.
Only part of this genome's gene assignments is listed here.
Class: Metabolism > Lipid metabolism

Reactions:
* Primary alcohol <=> Aldehyde. Primary alcohol + NAD+ <=> Aldehyde + NADH + H+ (R00623, EC 1.1.1.1). Catalysed by alcohol dehydrogenase, propanol-preferring: NPA07_01955.
